Pathway: Folate biosynthesis - Pseudomonas alvandae SWRI17
KEGG pathway palv00790
Organism: Pseudomonas alvandae SWRI17 (Prokaryotes > Bacteria > other Gammaproteobacteria > Pseudomonas)
The steps and any description are KEGG's general ones. This genome's genes are matched to them by orthology.
Class: Metabolism > Metabolism of cofactors and vitamins

Tetrahydrofolate biosynthesis, GTP => THF (module M00126, complete in this genome):
Step 1: GTP => Formamidopyrimidine nucleoside triphosphate. GTP + H2O <=> Formamidopyrimidine nucleoside triphosphate (R00428, EC 3.5.4.16). Catalysed by GTP cyclohydrolase IA: folE (KSS97_05650), folE (KSS97_08410); GTP cyclohydrolase IB: KSS97_00690.
Step 2: Formamidopyrimidine nucleoside triphosphate => 2,5-Diaminopyrimidine nucleoside triphosphate. Formamidopyrimidine nucleoside triphosphate + H2O <=> 2,5-Diaminopyrimidine nucleoside triphosphate + Formate (R05046, EC 3.5.4.16). Catalysed by GTP cyclohydrolase IA: folE; GTP cyclohydrolase IB: KSS97_00690.
Step 3: 2,5-Diaminopyrimidine nucleoside triphosphate <=> 2,5-Diamino-6-(5'-triphosphoryl-3',4'-trihydroxy-2'-oxopentyl)-amino-4-oxopyrimidine (R05048, EC 3.5.4.16). Catalysed by GTP cyclohydrolase IA: folE; GTP cyclohydrolase IB: KSS97_00690.
Step 4: 2,5-Diamino-6-(5'-triphosphoryl-3',4'-trihydroxy-2'-oxopentyl)-amino-4-oxopyrimidine => 7,8-Dihydroneopterin 3'-triphosphate. 7,8-Dihydroneopterin 3'-triphosphate + H2O <=> 2,5-Diamino-6-(5'-triphosphoryl-3',4'-trihydroxy-2'-oxopentyl)-amino-4-oxopyrimidine (R04639, EC 3.5.4.16). Catalysed by GTP cyclohydrolase IA: folE; GTP cyclohydrolase IB: KSS97_00690.
Step 5: 7,8-Dihydroneopterin 3'-triphosphate => Dihydroneopterin phosphate. Reaction R04638. No gene is listed for this step.
Step 6: Dihydroneopterin phosphate => 7,8-Dihydroneopterin. Reaction R04621. No gene is listed for this step.
- Alternative to steps 5-6: 7,8-Dihydroneopterin 3'-triphosphate => 7,8-Dihydroneopterin. 7,8-Dihydroneopterin 3'-triphosphate + 3 H2O <=> 7,8-Dihydroneopterin + 3 Orthophosphate (R04620, EC 3.1.3.1). Catalysed by alkaline phosphatase D: KSS97_03510, KSS97_05200.
Step 7: 7,8-Dihydroneopterin => 6-(Hydroxymethyl)-7,8-dihydropterin. 7,8-Dihydroneopterin <=> Glycolaldehyde + 6-(Hydroxymethyl)-7,8-dihydropterin (R03504, EC 4.1.2.25). Catalysed by 7,8-dihydroneopterin aldolase/epimerase/oxygenase: folB (KSS97_26470).
Step 8: 6-(Hydroxymethyl)-7,8-dihydropterin => 6-Hydroxymethyl-7,8-dihydropterin diphosphate. ATP + 6-(Hydroxymethyl)-7,8-dihydropterin <=> AMP + 6-Hydroxymethyl-7,8-dihydropterin diphosphate (R03503, EC 2.7.6.3). Catalysed by 2-amino-4-hydroxy-6-hydroxymethyldihydropteridine diphosphokinase: folK (KSS97_24665), folK (KSS97_26465).
Step 9: From the product of step 7: 6-(Hydroxymethyl)-7,8-dihydropterin => Dihydropteroate. 6-(Hydroxymethyl)-7,8-dihydropterin + 4-Aminobenzoate <=> Dihydropteroate + H2O (R03066, EC 2.5.1.15). Catalysed by dihydropteroate synthase: folP (KSS97_05070).
Step 10: From the product of step 8: 6-Hydroxymethyl-7,8-dihydropterin diphosphate => Dihydropteroate. 6-Hydroxymethyl-7,8-dihydropterin diphosphate + 4-Aminobenzoate <=> Diphosphate + Dihydropteroate (R03067, EC 2.5.1.15). Catalysed by dihydropteroate synthase: folP.
Step 11: Dihydropteroate => Dihydrofolate. ATP + Dihydropteroate + L-Glutamate <=> ADP + Orthophosphate + Dihydrofolate (R02237, EC 6.3.2.12, 6.3.2.17). Catalysed by dihydrofolate synthase / folylpolyglutamate synthase: folC (KSS97_19795).
Step 12: Dihydrofolate <=> Tetrahydrofolate. Tetrahydrofolate + NAD+ <=> Dihydrofolate + NADH + H+ (R00936, EC 1.5.1.3). Catalysed by dihydrofolate reductase: KSS97_27525; dihydromonapterin reductase / dihydrofolate reductase: folM (KSS97_05655). Alternatively: Tetrahydrofolate + NADP+ <=> Dihydrofolate + NADPH + H+ (R00939, EC 1.5.1.3). Catalysed by dihydrofolate reductase: KSS97_27525; dihydromonapterin reductase / dihydrofolate reductase: folM.

PreQ1 biosynthesis, GTP => 7-Aminomethyl-7-deazaguanine (module M00988, complete in this genome):
Step 1: GTP => Formamidopyrimidine nucleoside triphosphate. Reaction R00428 (folE, KSS97_00690), as in step 1 of module M00126.
Step 2: Formamidopyrimidine nucleoside triphosphate => 2,5-Diaminopyrimidine nucleoside triphosphate. Reaction R05046 (folE, KSS97_00690), as in step 2 of module M00126.
Step 3: 2,5-Diaminopyrimidine nucleoside triphosphate => 2,5-Diamino-6-(5'-triphosphoryl-3',4'-trihydroxy-2'-oxopentyl)-amino-4-oxopyrimidine. Reaction R05048 (folE, KSS97_00690), as in step 3 of module M00126.
Step 4: 2,5-Diamino-6-(5'-triphosphoryl-3',4'-trihydroxy-2'-oxopentyl)-amino-4-oxopyrimidine => 7,8-Dihydroneopterin 3'-triphosphate. Reaction R04639 (folE, KSS97_00690), as in step 4 of module M00126.
Step 5: 7,8-Dihydroneopterin 3'-triphosphate => 6-Carboxy-5,6,7,8-tetrahydropterin. 7,8-Dihydroneopterin 3'-triphosphate + H2O <=> 6-Carboxy-5,6,7,8-tetrahydropterin + Acetaldehyde + Triphosphate (R09959, EC 4.1.2.50). Catalysed by 6-pyruvoyltetrahydropterin/6-carboxytetrahydropterin synthase: queD (KSS97_19980).
Step 6: 6-Carboxy-5,6,7,8-tetrahydropterin => 7-Carboxy-7-carbaguanine. 6-Carboxy-5,6,7,8-tetrahydropterin <=> 7-Carboxy-7-carbaguanine + Ammonia (R10002, EC 4.3.99.3). Catalysed by 7-carboxy-7-deazaguanine synthase: queE (KSS97_07095).
Step 7: 7-Carboxy-7-carbaguanine => 7-Cyano-7-carbaguanine. 2 ATP + Ammonia + 7-Carboxy-7-carbaguanine <=> 2 AMP + 2 Diphosphate + 7-Cyano-7-carbaguanine (R09978, EC 6.3.4.20). Catalysed by 7-cyano-7-deazaguanine synthase: queC (KSS97_03255), queC (KSS97_07100).
Step 8: 7-Cyano-7-carbaguanine => 7-Aminomethyl-7-carbaguanine. 7-Aminomethyl-7-carbaguanine + 2 NADP+ <=> 7-Cyano-7-carbaguanine + 2 NADPH + 2 H+ (R07605, EC 1.7.1.13). Catalysed by 7-cyano-7-deazaguanine reductase: queF (KSS97_10165).

Molybdenum cofactor biosynthesis, GTP => molybdenum cofactor (module M00880, complete in this genome):
Step 1: GTP => (8S)-3',8-Cyclo-7,8-dihydroguanosine 5'-triphosphate. GTP + S-Adenosyl-L-methionine + Reduced acceptor <=> (8S)-3',8-Cyclo-7,8-dihydroguanosine 5'-triphosphate + 5'-Deoxyadenosine + L-Methionine + Acceptor (R09394, EC 4.1.99.22). Catalysed by GTP 3',8-cyclase: KSS97_09095, moaA (KSS97_14580).
Step 2: (8S)-3',8-Cyclo-7,8-dihydroguanosine 5'-triphosphate => Precursor Z. (8S)-3',8-Cyclo-7,8-dihydroguanosine 5'-triphosphate + H2O <=> Precursor Z + Diphosphate (R11372, EC 4.6.1.17). Catalysed by cyclic pyranopterin monophosphate synthase: moaC (KSS97_06315).
Step 3: Precursor Z => Molybdopterin. Precursor Z + 2 Thiocarboxy-[sulfur-carrier protein] <=> Molybdopterin + 2 Sulfur-carrier protein (R09395, EC 2.8.1.12). Catalysed by molybdopterin synthase catalytic subunit: moaE (KSS97_06325).
Step 4: Molybdopterin => Adenylated molybdopterin. ATP + Molybdopterin <=> Diphosphate + Adenylated molybdopterin (R09726, EC 2.7.7.75). Catalysed by molybdopterin adenylyltransferase: moaB (KSS97_20250), moaB (KSS97_14500).
Step 5: Adenylated molybdopterin => Molybdoenzyme molybdenum cofactor. Adenylated molybdopterin + Molybdate <=> Molybdoenzyme molybdenum cofactor + AMP + H2O (R09735, EC 2.10.1.1). Catalysed by molybdopterin molybdotransferase: KSS97_20245, KSS97_14505.

Further reactions:
- GTP => 2,5-Diamino-6-(5-phospho-D-ribosylamino)pyrimidin-4(3H)-one. GTP + 4 H2O <=> Formate + 2,5-Diamino-6-(5-phospho-D-ribosylamino)pyrimidin-4(3H)-one + 2 Orthophosphate (R00425, EC 3.5.4.25). Catalysed by GTP cyclohydrolase II: ribA (KSS97_25790); 3,4-dihydroxy 2-butanone 4-phosphate synthase / GTP cyclohydrolase II: KSS97_25820, KSS97_12705.
- 7,8-Dihydroneopterin 3'-triphosphate => 6-Pyruvoyltetrahydropterin. 7,8-Dihydroneopterin 3'-triphosphate <=> 6-Pyruvoyltetrahydropterin + Triphosphate (R04286, EC 4.2.3.12). Catalysed by 6-pyruvoyltetrahydropterin/6-carboxytetrahydropterin synthase: queD.
- 7,8-Dihydroneopterin 3'-triphosphate <=> 7,8-Dihydromonapterin 3'-triphosphate (R11082, EC 5.1.99.7). Catalysed by D-erythro-7,8-dihydroneopterin triphosphate epimerase: folX (KSS97_05645).
- 7,8-Dihydroneopterin => 7,8-Dihydroxanthopterin. 7,8-Dihydroneopterin + Oxygen <=> 7,8-Dihydroxanthopterin + Formate + Glycolaldehyde (R11037, EC 1.13.11.81). Catalysed by 7,8-dihydroneopterin aldolase/epimerase/oxygenase: folB.
- 7,8-Dihydroneopterin <=> 7,8-Dihydromonapterin (R11073, EC 5.1.99.8). Catalysed by 7,8-dihydroneopterin aldolase/epimerase/oxygenase: folB.
- 7,8-Dihydromonapterin => 5,6,7,8-Tetrahydromonapterin. 5,6,7,8-Tetrahydromonapterin + NADP+ <=> 7,8-Dihydromonapterin + NADPH + H+ (R11019, EC 1.5.1.50). Catalysed by dihydromonapterin reductase / dihydrofolate reductase: folM.
- Dihydrofolate <=> Folate. Dihydrofolate + NAD+ <=> Folate + NADH + H+ (R02235, EC 1.5.1.3). Catalysed by dihydrofolate reductase: KSS97_27525.
- Folate => Tetrahydrofolate. Tetrahydrofolate + 2 NAD+ <=> Folate + 2 NADH + 2 H+ (R00937, EC 1.5.1.3). Catalysed by dihydrofolate reductase: KSS97_27525.
- Tetrahydrofolate <=> THF-L-glutamate. ATP + Tetrahydrofolate + L-Glutamate <=> ADP + Orthophosphate + THF-L-glutamate (R00942, EC 6.3.2.17). Catalysed by dihydrofolate synthase / folylpolyglutamate synthase: folC.
- Folate => Tetrahydrofolate. Tetrahydrofolate + 2 NADP+ <=> Folate + 2 NADPH + 2 H+ (R00940, EC 1.5.1.3). Catalysed by dihydrofolate reductase: KSS97_27525.
- Dihydrofolate <=> Folate. Dihydrofolate + NADP+ <=> Folate + NADPH + H+ (R02236, EC 1.5.1.3). Catalysed by dihydrofolate reductase: KSS97_27525.
- Tetrahydrobiopterin => 4a-Hydroxytetrahydrobiopterin. L-Phenylalanine + Tetrahydrobiopterin + Oxygen <=> L-Tyrosine + 4a-Hydroxytetrahydrobiopterin (R07211, EC 1.14.16.1). Catalysed by phenylalanine-4-hydroxylase: phhA (KSS97_21270).
- 4a-Hydroxytetrahydrobiopterin => Dihydrobiopterin. 4a-Hydroxytetrahydrobiopterin <=> Dihydrobiopterin + H2O (R04734, EC 4.2.1.96). Catalysed by 4a-hydroxytetrahydrobiopterin dehydratase: KSS97_21275.
- 7,8-Dihydrobiopterin => Tetrahydrobiopterin. Tetrahydrobiopterin + NADP+ <=> 7,8-Dihydrobiopterin + NADPH + H+ (R11765, EC 1.5.1.3). Catalysed by dihydrofolate reductase: KSS97_27525.
- Molybdoenzyme molybdenum cofactor => Guanylyl molybdenum cofactor. Molybdoenzyme molybdenum cofactor + GTP <=> Guanylyl molybdenum cofactor + Diphosphate (R11581, EC 2.7.7.77). Catalysed by molybdenum cofactor guanylyltransferase: mobA (KSS97_20255).
- Molybdoenzyme molybdenum cofactor => Cytidylyl molybdenum cofactor. Molybdoenzyme molybdenum cofactor + CTP <=> Cytidylyl molybdenum cofactor + Diphosphate (R11582, EC 2.7.7.76). Catalysed by molybdenum cofactor cytidylyltransferase: KSS97_08990.
- Chorismate => 4-Amino-4-deoxychorismate. Chorismate + L-Glutamine <=> 4-Amino-4-deoxychorismate + L-Glutamate (R01716, EC 2.6.1.85). Catalysed by para-aminobenzoate synthetase component I: pabB (KSS97_09465).
- 4-Amino-4-deoxychorismate => 4-Aminobenzoate. 4-Amino-4-deoxychorismate <=> 4-Aminobenzoate + Pyruvate (R05553, EC 4.1.3.38). Catalysed by 4-amino-4-deoxychorismate lyase: pabC (KSS97_09060).
- THF-polyglutamate <=> THF-polyglutamate. ATP + THF-polyglutamate(n) + L-Glutamate <=> ADP + Orthophosphate + THF-polyglutamate(n+1) (R04241, EC 6.3.2.17). Catalysed by dihydrofolate synthase / folylpolyglutamate synthase: folC.

Modules complete in this genome:
- Tetrahydrofolate biosynthesis, GTP => THF (M00126)
- Molybdenum cofactor biosynthesis, GTP => molybdenum cofactor (M00880)
- PreQ1 biosynthesis, GTP => 7-Aminomethyl-7-deazaguanine (M00988)
